FMN biosynthesis in Luteimonas cucumeris

Class: Cofactor biosynthesis. Proteins placed by automatic annotation (unreviewed entries).

Sub-pathway: FMN from riboflavin (ATP route)
Step 1 of 1: riboflavin kinase (EC 2.7.1.26); FAD synthase (EC 2.7.7.2). Genes: IP90_01004 (A0A562LB31)
  riboflavin + ATP = FMN + ADP + H(+) [RHEA:14357]
  FMN + ATP + H(+) = FAD + diphosphate [RHEA:17237]
